One subsystem of Roseitalea-porphyridii (paromita98/RECONSTRUCTION-OF-GENOME-SCALE-METABOLIC-MODEL), a genome-scale metabolic model of Roseitalea porphyridii: 15 reactions and 4 genes.

- Phosphate + Adenosine <-> Adenine + Ribose 1-phosphate in the cytosol. Adenosine:phosphate alpha-D-ribosyltransferase (EC 2.4.2.1), encoded by NZ_CP036532_1_2338307_2337651.
- Adenine + PRPP -> PPi + H+ + AMP in the cytosol. AMP:diphosphate phospho-D-ribosyltransferase (EC 2.4.2.7), encoded by NZ_CP036532_1_2831237_2830716.
- Phosphate + Deoxyadenosine <-> Adenine + deoxyribose-1-phosphate in the cytosol. Deoxyadenosine:orthophosphate ribosyltransferase (EC 2.4.2.1), encoded by NZ_CP036532_1_2338307_2337651.
- Phosphate + Deoxyguanosine <-> Guanine + deoxyribose-1-phosphate in the cytosol. Deoxyguanosine:orthophosphate ribosyltransferase (EC 2.4.2.2, 2.4.2.4), encoded by NZ_CP036532_1_2338307_2337651 or NZ_CP036532_1_340185_338920.
- PRPP + Guanine -> PPi + H+ + GMP in the cytosol. GMP:diphosphate 5-phospho-alpha-D-ribosyltransferase (EC 2.4.2.7), encoded by NZ_CP036532_1_1655380_1654919 or NZ_CP036532_1_2831237_2830716.
- Phosphate + Guanosine <-> Ribose 1-phosphate + Guanine in the cytosol. guanosine:phosphate alpha-D-ribosyltransferase (EC 2.4.2.1), encoded by NZ_CP036532_1_2338307_2337651.
- Phosphate + Inosine <-> Ribose 1-phosphate + HYXN in the cytosol. inosine:phosphate alpha-D-ribosyltransferase (EC 2.4.2.1), encoded by NZ_CP036532_1_2338307_2337651.
- Phosphate + Deoxyinosine <-> HYXN + deoxyribose-1-phosphate in the cytosol. Deoxyinosine:orthophosphate ribosyltransferase (EC 2.4.2.2, 2.4.2.4), encoded by NZ_CP036532_1_2338307_2337651 or NZ_CP036532_1_340185_338920.
- Phosphate + Deoxyuridine <-> Uracil + deoxyribose-1-phosphate in the cytosol. deoxyuridine:orthophosphate 2-deoxy-D-ribosyltransferase (EC 2.4.2.2, 2.4.2.4), encoded by NZ_CP036532_1_2338307_2337651 or NZ_CP036532_1_340185_338920.
- Phosphate + Nebularine <-> Ribose 1-phosphate + Purine in the cytosol. purine-nucleoside:phosphate ribosyltransferase (EC 2.4.2.1), encoded by NZ_CP036532_1_2338307_2337651.
- Phosphate + N-Ribosylnicotinamide -> H+ + Ribose 1-phosphate + Nicotinamide in the cytosol. N-Ribosylnicotinamide:orthophosphate ribosyltransferase (EC 2.4.2.1), encoded by NZ_CP036532_1_2338307_2337651.
- Phosphate + Nicotinate D-ribonucleoside -> H+ + Ribose 1-phosphate + Niacin in the cytosol. Nicotinate D-ribonucleoside:orthophosphate ribosyltransferase (EC 2.4.2.1), encoded by NZ_CP036532_1_2338307_2337651.
- Phosphate + Xanthosine -> Ribose 1-phosphate + XAN in the cytosol. Xanthosine:orthophosphate ribosyltransferase (EC 2.4.2.1), encoded by NZ_CP036532_1_2338307_2337651.
- PRPP + 5-Amino-4-imidazolecarboxyamide -> PPi + H+ + AICAR in the cytosol. 1-(5'-Phosphoribosyl)-5-amino-4-imidazolecarboxamide:pyrophosphate phosphoribosyltransferase (EC 2.4.2.7), encoded by NZ_CP036532_1_2831237_2830716.
- PPi + H+ + AICAR <-> PRPP + C04051 in the cytosol. adenine phosphoribosyltransferase (EC 2.4.2.7), encoded by NZ_CP036532_1_2831237_2830716.

Subsystem: adenine and adenosine salvage I